Pathway: SNARE interactions in vesicular transport - Verticillium alfalfae
KEGG pathway val04130
Organism: Verticillium alfalfae (Eukaryotes > Fungi > Ascomycetes > Sordariomycetes)
Derived from the reference map by orthology, which does not show that the pathway is active here.
Class: Genetic Information Processing > Folding, sorting and degradation

Interactions and regulation (reference wiring, genes placed by orthology):
  Key: -> activation, -| inhibition, => induced expression, =| repressed expression, --- binding, -+- dissociation, ..> indirect effect, -/- lost interaction, ... state change.
  VDBG_02181 [VAMP4] -> VDBG_00664 [STX1B_2_3]/VDBG_07345 [STX1B_2_3]
  VDBG_02181 [VAMP4] -> the complex of VDBG_09352 [STX16] + VDBG_01577 [VTI1]
  VDBG_05164 [YKT6] -> the complex of VDBG_01577 [VTI1] + VDBG_04007 [STX8]/VDBG_02654 [VAM7]
  VDBG_07147 [BET1] -> the complex of VDBG_00096 [SEC22] + VDBG_08600 [GOSR2] + VDBG_01938 [STX5]
  VDBG_00096 [SEC22] -> VDBG_04577 [SEC20]

Genes:
  VDBG_00664: SSOI [K08486]
  VDBG_07345: SSO2 [K08486]
  VDBG_09352: SNARE domain-containing protein [K08489]
  VDBG_01938: syntaxin-5 [K08490]
  VDBG_01577: vesicle transport v-SNARE protein [K08493]
  VDBG_04818: transport protein GOS1 [K08495]
  VDBG_08600: transport protein BOS1 [K08496]
  VDBG_04577: Sec20 domain-containing protein [K08497]
  VDBG_04007: v-SNARE [K08501]
  VDBG_02654: v-SNARE [K08502]
  VDBG_07147: v-SNARE [K08504]
  VDBG_02181: synaptobrevin [K08513]
  VDBG_08310: SNAP-25 [K08515]
  VDBG_05164: synaptobrevin [K08516]
  VDBG_00096: transport protein sec22 [K08517]
